Tricarboxylic acid cycle in Thiothrix caldifontis

Class: Carbohydrate metabolism. Proteins placed by automatic annotation (unreviewed entries).

Sub-pathway: oxaloacetate from (S)-malate (quinone route)
Step 1 of 1: malate dehydrogenase (quinone) (EC 1.1.5.4). Genes: mqo (SAMN05660964_01973, A0A1H4CK37)
  (S)-malate + a quinone = a quinol + oxaloacetate [RHEA:46012]

Sub-pathway: isocitrate from oxaloacetate
Step 1 of 2: citrate synthase (unknown stereospecificity) (EC 2.3.3.16); citrate (Si)-synthase (EC 2.3.3.1). Genes: SAMN05660964_01365 (A0A1H4A928)
  oxaloacetate + acetyl-CoA + H2O = citrate + CoA + H(+) [RHEA:16845]
Step 1 of 2: citrate synthase (unknown stereospecificity) (EC 2.3.3.16); citrate (Si)-synthase (EC 2.3.3.1); 2-methylcitrate synthase (EC 2.3.3.5). Genes: SAMN05660964_03332 (A0A1H4G8E6)
  oxaloacetate + acetyl-CoA + H2O = citrate + CoA + H(+) [RHEA:16845]
  propanoyl-CoA + oxaloacetate + H2O = (2S,3S)-2-methylcitrate + CoA + H(+) [RHEA:23780]
Step 2 of 2: aconitate hydratase (EC 4.2.1.3); 2-methylisocitrate dehydratase (EC 4.2.1.99). Genes: SAMN05660964_01364 (A0A1H4A8I0)
  citrate = D-threo-isocitrate [RHEA:10336]
  (2S,3R)-3-hydroxybutane-1,2,3-tricarboxylate = 2-methyl-cis-aconitate + H2O [RHEA:17941]

Sub-pathway: succinate from succinyl-CoA (ligase route)
Step 1 of 1: succinate--CoA ligase (ADP-forming) (EC 6.2.1.5); succinate--CoA ligase (GDP-forming) (EC 6.2.1.4). Genes: sucD (SAMN05660964_01366, A0A1H4A8K1), sucC (SAMN05660964_01367, A0A1H4A8U3)
  succinate + ATP + CoA = succinyl-CoA + ADP + phosphate [RHEA:17661]
  GTP + succinate + CoA = succinyl-CoA + GDP + phosphate [RHEA:22120]

Sub-pathway: fumarate from succinate (eukaryal route)
Step 1 of 1: succinate dehydrogenase (EC 1.3.5.1). Genes: SAMN05660964_02267 (A0A1H4DJW6)
  a quinone + succinate = fumarate + a quinol [RHEA:40523]

Not placed at a step:
Other members. Genes: SAMN05660964_02266 (A0A1H4DJ61)
